Ribosome 30S subunit in Candidatus Methanomassiliicoccus intestinalis Issoire-Mx1

Genome GCF_000404225.1 (Thermoplasmatota); 15 of 21 orthologous groups present.

- RpsB, Ribosomal protein S2 (COG0052): H729_RS00760 (WP_020448090.1, 203 aa)
- RpsC, Ribosomal protein S3 (COG0092): H729_RS02075 (WP_020448344.1, 263 aa)
- RpsD, Ribosomal protein S4 or related protein (COG0522): H729_RS03605 (WP_020448643.1, 214 aa)
- RpsE, Ribosomal protein S5 (COG0098): H729_RS02150 (WP_020448359.1, 229 aa)
- RpsG, Ribosomal protein S7 (COG0049): H729_RS07010 (WP_236608628.1, 195 aa)
- RpsH, Ribosomal protein S8 (COG0096): H729_RS02125 (WP_020448354.1, 129 aa)
- RpsI, Ribosomal protein S9 (COG0103): H729_RS07900 (WP_020449484.1, 133 aa)
- RpsJ, Ribosomal protein S10 (COG0051): H729_RS06995 (WP_020449310.1, 103 aa)
- RpsK, Ribosomal protein S11 (COG0100): H729_RS03610 (WP_020448644.1, 127 aa)
- RpsL, Ribosomal protein S12 (COG0048): H729_RS07015 (WP_020449314.1, 142 aa)
- RpsM, Ribosomal protein S13 (COG0099): H729_RS03600 (WP_020448642.1, 173 aa)
- RpsN, Ribosomal protein S14 (COG0199): H729_RS02120 (WP_020448353.1, 48 aa)
- RpsO, Ribosomal protein S15P/S13E (COG0184): H729_RS01315 (WP_020448201.1, 151 aa)
- RpsQ, Ribosomal protein S17 (COG0186): H729_RS02095 (WP_020448348.1, 109 aa)
- RpsS, Ribosomal protein S19 (COG0185): H729_RS02065 (WP_020448342.1, 154 aa)
Not found in this genome: RpsA (COG0539), RpsF (COG0360), RpsP (COG0228), RpsR (COG0238), RpsT (COG0268), RpsU (COG0828)
